# Valine, leucine and isoleucine degradation - Rodentibacter haemolyticus
KEGG pathway rhae00280
Organism: Rodentibacter haemolyticus (Prokaryotes > Bacteria > other Gammaproteobacteria > Rodentibacter)
Genes are placed on KEGG's reference pathway by orthology. The organism may not use every step.
Only part of this genome's gene assignments is listed here.
Class: Metabolism > Amino acid metabolism

Reactions
* L-Leucine <=> 4-Methyl-2-oxopentanoate. L-Leucine + 2-Oxoglutarate <=> 4-Methyl-2-oxopentanoate + L-Glutamate (R01090, EC 2.6.1.42). Catalysed by branched-chain amino acid aminotransferase: IHV77_02180.
* Enzyme N6-(dihydrolipoyl)lysine => Enzyme N6-(lipoyl)lysine. Enzyme N6-(dihydrolipoyl)lysine + NAD+ <=> Enzyme N6-(lipoyl)lysine + NADH + H+ (R07618, EC 1.8.1.4). Catalysed by dihydrolipoyl dehydrogenase: lpdA (IHV77_03225).
* Acetyl-CoA <=> Acetoacetyl-CoA. 2 Acetyl-CoA <=> CoA + Acetoacetyl-CoA (R00238, EC 2.3.1.9). Catalysed by acetyl-CoA C-acetyltransferase: IHV77_11460.
* (S)-Methylmalonate semialdehyde => Methylmalonate. (S)-Methylmalonate semialdehyde + NAD+ + H2O <=> Methylmalonate + NADH + H+ (R03869, EC 1.2.1.3). Catalysed by aldehyde dehydrogenase (NAD+): IHV77_05130.
* L-Valine <=> 3-Methyl-2-oxobutanoic acid. L-Valine + 2-Oxoglutarate <=> 3-Methyl-2-oxobutanoic acid + L-Glutamate (R01214, EC 2.6.1.42). Catalysed by branched-chain amino acid aminotransferase: IHV77_02180.
* 2-Methyl-3-oxopropanoate => Propanoyl-CoA. 2-Methyl-3-oxopropanoate + CoA + NAD+ <=> Propanoyl-CoA + CO2 + NADH + H+ (R00922, EC 1.2.1.27). Catalysed by malonate-semialdehyde dehydrogenase (acetylating) / methylmalonate-semialdehyde dehydrogenase: IHV77_11625.
* L-Isoleucine <=> (S)-3-Methyl-2-oxopentanoic acid. L-Isoleucine + 2-Oxoglutarate <=> (S)-3-Methyl-2-oxopentanoic acid + L-Glutamate (R02199, EC 2.6.1.42). Catalysed by branched-chain amino acid aminotransferase: IHV77_02180.
